Chromatin organisation > DNA methylation > RNA-independent DNA methylation > BRAT1-BRP1 anti-silencing regulator complex > component BRP1
Aegilops tauschii, MapMan bin assignment (PLAZA 5.0)

Identifier: 12.5.2.6.2
Parent bin: Chromatin organisation > DNA methylation > RNA-independent DNA methylation > BRAT1-BRP1 anti-silencing regulator complex

Genes assigned to this bin (1):
- AET3Gv20596800
